Pathway: Peptidoglycan biosynthesis - Helicobacter apodemus
KEGG pathway had00550
Organism: Helicobacter apodemus (Prokaryotes > Bacteria > Campylobacterota > Helicobacter)
The steps and any description are KEGG's general ones. This genome's genes are matched to them by orthology.
Only part of this genome's gene assignments is listed here.
Class: Metabolism > Glycan biosynthesis and metabolism

[Reactions]
UDP-N-acetyl-alpha-D-glucosamine => UDP-N-acetyl-3-(1-carboxyvinyl)-D-glucosamine. Phosphoenolpyruvate + UDP-N-acetyl-alpha-D-glucosamine <=> UDP-N-acetyl-3-(1-carboxyvinyl)-D-glucosamine + Orthophosphate (R00660, EC 2.5.1.7). Catalysed by UDP-N-acetylglucosamine 1-carboxyvinyltransferase: murA (CDV25_04060).
MurAc(oyl-L-Ala-D-gamma-Glu-L-Lys-D-Ala-D-Ala)-diphospho-undecaprenol => Undecaprenyl-diphospho-N-acetylmuramoyl-(N-acetylglucosamine)-L-alanyl-gamma-D-glutamyl-L-lysyl-D-alanyl-D-alanine. MurAc(oyl-L-Ala-D-gamma-Glu-L-Lys-D-Ala-D-Ala)-diphospho-undecaprenol + UDP-N-acetyl-alpha-D-glucosamine <=> Undecaprenyl-diphospho-N-acetylmuramoyl-(N-acetylglucosamine)-L-alanyl-gamma-D-glutamyl-L-lysyl-D-alanyl-D-alanine + UDP (R05662, EC 2.4.1.227). Catalysed by UDP-N-acetylglucosamine--N-acetylmuramyl-(pentapeptide) pyrophosphoryl-undecaprenol N-acetylglucosamine transferase: CDV25_04630.
Undecaprenyl-diphospho-N-acetylmuramoyl-L-alanyl-D-glutamyl-meso-2,6-diaminopimeloyl-D-alanyl-D-alanine => Undecaprenyl-diphospho-N-acetylmuramoyl-(N-acetylglucosamine)-L-alanyl-D-glutamyl-meso-2,6-diaminopimeloyl-D-alanyl-D-alanine. Undecaprenyl-diphospho-N-acetylmuramoyl-L-alanyl-D-glutamyl-meso-2,6-diaminopimeloyl-D-alanyl-D-alanine + UDP-N-acetyl-alpha-D-glucosamine <=> Undecaprenyl-diphospho-N-acetylmuramoyl-(N-acetylglucosamine)-L-alanyl-D-glutamyl-meso-2,6-diaminopimeloyl-D-alanyl-D-alanine + UDP (R05032, EC 2.4.1.227). Catalysed by UDP-N-acetylglucosamine--N-acetylmuramyl-(pentapeptide) pyrophosphoryl-undecaprenol N-acetylglucosamine transferase: CDV25_04630.
trans,trans-Farnesyl diphosphate => di-trans,poly-cis-Undecaprenyl diphosphate. trans,trans-Farnesyl diphosphate + 8 Isopentenyl diphosphate <=> di-trans,poly-cis-Undecaprenyl diphosphate + 8 Diphosphate (R06447, EC 2.5.1.31). Catalysed by undecaprenyl diphosphate synthase: uppS (CDV25_09205).

[Other genes on the map]
mrdA (CDV25_09220): penicillin-binding protein 2 [K05515; EC 3.4.16.4]
